Organism: Mus musculus (translated from human by orthology)

Regulation collected from pathway and interaction resources:
- Gna15 (Guanine nucleotide-binding protein subunit alpha-15) acts on [this gene product] [Cellinker, HPRD; PMID 8863838]
- Hdac2 regulates transcription of [this gene product] [TRRUST; PMID 22864611]
- Binding partners, no direction known: Htr2a [DIP, IntAct; PMID 18297054]

Target: Grm2
Identifier: Q14BI2
Protein name: Metabotropic glutamate receptor 2